Organism: Bifidobacterium tissieri. Proteins placed by automatic annotation (unreviewed entries).

Other members. Genes: BTIS_0301 (A0A261FJA5)

Pathway: 1-deoxy-D-xylulose 5-phosphate biosynthesis (metabolic intermediate biosynthesis) in Bifidobacterium tissieri.
